RNA polymerase in Parasphingopyxis algicola JCM 31719

Genome GCF_013378075.1 (Alphaproteobacteria); 7 of 16 orthologous groups present.

- RpoA, DNA-directed RNA polymerase, alpha subunit/40 kD subunit (COG0202): HFP57_RS15240 (WP_176870579.1, 357 aa)
- RpoB, DNA-directed RNA polymerase, beta subunit/140 kD subunit (COG0085): HFP57_RS06570 (WP_176869038.1, 1386 aa)
- RpoC, DNA-directed RNA polymerase, beta' subunit/160 kD subunit (COG0086): HFP57_RS06575 (WP_176869039.1, 1397 aa)
- RpoD, DNA-directed RNA polymerase, sigma subunit (sigma70/sigma32) (COG0568): HFP57_RS03730 (WP_176868541.1, 673 aa), HFP57_RS04235 (WP_176868625.1, 298 aa)
- RpoE, DNA-directed RNA polymerase specialized sigma subunit, sigma24 family (COG1595): HFP57_RS02170 (WP_176868226.1, 202 aa), HFP57_RS04775 (WP_176868718.1, 179 aa), HFP57_RS07505 (WP_176869201.1, 164 aa), HFP57_RS08760 (WP_176869417.1, 174 aa), HFP57_RS10950 (WP_176869798.1, 295 aa), HFP57_RS15580 (WP_176870645.1, 268 aa), HFP57_RS15585 (WP_176870646.1, 208 aa), HFP57_RS17615 (WP_176871017.1, 176 aa)
- RpoN, DNA-directed RNA polymerase specialized sigma subunit, sigma54 homolog (COG1508): HFP57_RS09970 (WP_176869629.1, 497 aa)
- RpoZ, DNA-directed RNA polymerase, subunit K/omega (COG1758): HFP57_RS14725 (WP_176870487.1, 114 aa)
Not found in this genome: RpoE (COG3343), RpoEps (COG5503), RpoF (COG1460), FliA (COG1191), RPB5 (COG2012), RPB7 (COG1095), RPB9 (COG1594), RPB11 (COG1761), RPC10 (COG1996)
